Organism: Oryza sativa Japonica Group
Source: MapMan bin assignment (MapMan store resource 541)

Genes assigned to this bin (3):
- LOC107276756 (uncharacterized LOC107276756)
- LOC4324593 (uncharacterized LOC4324593)
- LOC4339428 (uncharacterized LOC4339428)

MapMan bin: Cellular respiration > oxidative phosphorylation > ATP synthase complex > membrane MF0 subcomplex > subunit g
Identifier: 2.4.6.1.7
Parent bin: Cellular respiration > oxidative phosphorylation > ATP synthase complex > membrane MF0 subcomplex
